Ubiquinone and other terpenoid-quinone biosynthesis - Methanofollis formosanus
KEGG pathway mfk00130
Organism: Methanofollis formosanus (Prokaryotes > Archaea > Methanobacteriota > Methanofollis)
Derived from the reference map by orthology, which does not show that the pathway is active here.
Only part of this genome's gene assignments is listed here.
Class: Metabolism > Metabolism of cofactors and vitamins

Reactions:
  1,4-Dihydroxy-2-naphthoate + all-trans-Polyprenyl diphosphate => Demethylmenaquinol. all-trans-Polyprenyl diphosphate + 1,4-Dihydroxy-2-naphthoate <=> Demethylmenaquinol + Diphosphate + CO2 (R10757, EC 2.5.1.74). Catalysed by 1,4-dihydroxy-2-naphthoate polyprenyltransferase: E2N92_06630.
  4-Hydroxy-3-polyprenylbenzoate => 2-Polyprenylphenol. 2-Polyprenylphenol + CO2 <=> 4-Hydroxy-3-polyprenylbenzoate (R04985, EC 4.1.1.98). Catalysed by flavin prenyltransferase: E2N92_06900.
